# Abl2
Organism: Mus musculus (translated from human by orthology)
Modification: phosphorylation
Evidence: text mining, prediction, high-throughput screens or automatic expansion of pathway diagrams; not curated as such by hand; the effect may be indirect

Proteins and sites reported downstream:
1. Cbl: Tyr698 [PhosphoNetworks]; Tyr780 [PhosphoNetworks]
2. Wasl: Tyr253 [Sparser; PMID 34022881]